Organism: Phyllostachys edulis
Source: MapMan bin assignment (PLAZA 5.0)

Genes assigned to this bin (1):
- PH02Gene08369

MapMan bin: Polyamine metabolism > cadaverine biosynthesis > lysine decarboxylase
Identifier: 8.3.1
Parent bin: Polyamine metabolism > cadaverine biosynthesis
